Organism: Thellungiella parvula
Source: PlantRegMap
Method: promoter motif matches that lie in conserved elements or pass the FunTFBS conservation filter

Targets with a functional binding site (FunTFBS) (236):
Tp1g00350, Tp1g01860, Tp1g02420, Tp1g02960, Tp1g02990, Tp1g04630, Tp1g05570, Tp1g06040, Tp1g07390, Tp1g07480, Tp1g07780, Tp1g07820, Tp1g09070, Tp1g09540, Tp1g09700, Tp1g09710, Tp1g10720, Tp1g12650, Tp1g13220, Tp1g14430, Tp1g16060, Tp1g16400, Tp1g17720, Tp1g17820, Tp1g17830,
Tp1g21690, Tp1g21790, Tp1g22060, Tp1g22380, Tp1g22670, Tp1g23230, Tp1g23640, Tp1g23720, Tp1g27210, Tp1g27580, Tp1g28240, Tp1g28360, Tp1g28860, Tp1g28870, Tp1g35530, Tp1g36480, Tp1g36650, Tp1g38610, Tp1g40280, Tp1g41480, Tp1g41890, Tp2g02690, Tp2g02780, Tp2g03890, Tp2g04710,
Tp2g08590, Tp2g10290, Tp2g11250, Tp2g11900, Tp2g12390, Tp2g12400, Tp2g12490, Tp2g12680, Tp2g12930, Tp2g13330, Tp2g14060, Tp2g14920, Tp2g15560, Tp2g15570, Tp2g16520, Tp2g17740, Tp2g18970, Tp2g21200, Tp2g21460, Tp2g22450, Tp2g25470, Tp2g25830, Tp2g27040, Tp2g27710, Tp2g29120,
Tp2g29450, Tp2g29470, Tp2g29500, Tp3g01140, Tp3g01770, Tp3g02140, Tp3g03490, Tp3g05140, Tp3g05910, Tp3g05990, Tp3g06000, Tp3g06480, Tp3g07740, Tp3g08000, Tp3g08660, Tp3g08990, Tp3g09940, Tp3g10510, Tp3g10680, Tp3g10820, Tp3g10970, Tp3g11140, Tp3g11670, Tp3g11900, Tp3g13190,
Tp3g14510, Tp3g14920, Tp3g15800, Tp3g16620, Tp3g17220, Tp3g18940, Tp3g24630, Tp3g32990, Tp3g33370, Tp4g00860, Tp4g01300, Tp4g02090, Tp4g02420, Tp4g05560, Tp4g11270, Tp4g12000, Tp4g13150, Tp4g13620, Tp4g13880, Tp4g14920, Tp4g18200, Tp4g18400, Tp4g19940, Tp4g20430, Tp4g20660,
Tp4g20760, Tp4g21830, Tp4g22830, Tp4g22900, Tp4g26200, Tp4g27680, Tp4g28920, Tp4g29050, Tp5g01790, Tp5g02340, Tp5g02960, Tp5g05020, Tp5g06080, Tp5g06750, Tp5g08380, Tp5g08510, Tp5g09480, Tp5g10000, Tp5g10140, Tp5g10950, Tp5g11810, Tp5g12980, Tp5g14050, Tp5g15650, Tp5g19910,
Tp5g22070, Tp5g22090, Tp5g22270, Tp5g22580, Tp5g23750, Tp5g24190, Tp5g25060, Tp5g28380, Tp5g28650, Tp5g29140, Tp5g29860, Tp5g31970, Tp5g31980, Tp5g35080, Tp5g35090, Tp5g35530, Tp6g01010, Tp6g02820, Tp6g04310, Tp6g06300, Tp6g07330, Tp6g12990, Tp6g13300, Tp6g13910, Tp6g14600,
Tp6g15240, Tp6g17520, Tp6g17980, Tp6g17990, Tp6g18450, Tp6g20090, Tp6g22340, Tp6g22600, Tp6g22900, Tp6g22910, Tp6g23600, Tp6g24200, Tp6g25840, Tp6g26140, Tp6g28120, Tp6g28500, Tp6g28900, Tp6g29470, Tp6g29770, Tp6g29960, Tp6g30970, Tp6g31350, Tp6g32280, Tp6g32290, Tp6g33270,
Tp6g33350, Tp6g34400, Tp6g34500, Tp6g36490, Tp6g37210, Tp6g38020, Tp6g38180, Tp6g38220, Tp6g38320, Tp6g38960, Tp6g39450, Tp6g40490, Tp7g11500, Tp7g11950, Tp7g14220, Tp7g18010, Tp7g18310, Tp7g18480, Tp7g18490, Tp7g21590, Tp7g22230, Tp7g22720, Tp7g24230, Tp7g24820, Tp7g25960,
Tp7g26410, Tp7g28860, Tp7g29030, Tp7g29950, Tp7g31730, Tp7g31970, Tp7g32480, Tp7g33770, Tp7g35280, Tp7g35800, Tp7g35880

Targets with a motif in a conserved element (700):
Tp1g11700, Tp2g30590, Tp4g29330, Tp7g28790, Tp5g07210, Tp5g26660, Tp3g21930, Tp6g25750, Tp1g26980, Tp7g18180, Tp6g16000, Tp5g33680, Tp5g26310, Tp6g41030, Tp7g04360, Tp1g14100, Tp5g34250, Tp7g23720, Tp1g41840, Tp6g22800, Tp5g14120, Tp5g19930, Tp3g16210, Tp7g37450, Tp2g24270,
Tp3g13780, Tp3g05000, Tp5g06650, Tp4g02790, Tp3g00180, Tp4g23460, Tp2g28800, Tp6g07560, Tp3g03710, Tp7g23580, Tp7g22830, Tp5g21800, Tp6g28850, Tp5g23670, Tp3g11410, Tp4g26680, Tp4g14790, Tp5g13290, Tp6g25040, Tp1g29390, Tp5g10970, Tp6g19570, Tp2g28510, Tp1g00790, Tp7g35470,
Tp4g01570, Tp6g25360, Tp7g17890, Tp6g05090, Tp1g02850, Tp1g04660, Tp1g05010, Tp1g31900, Tp2g26430, Tp3g09420, Tp5g25260, Tp1g16100, Tp2g30370, Tp7g36160, Tp6g12400, Tp5g00090, Tp7g37640, Tp6g15140, Tp6g31270, Tp1g01920, Tp5g01250, Tp7g34900, Tp5g14300, Tp5g14460, Tp5g26970,
Tp4g21020, Tp3g01660, Tp3g06510, Tp6g31040, Tp3g08500, Tp7g36950, Tp5g30360, Tp6g27450, Tp5g34500, Tp3g03290, Tp6g15120, Tp5g25570, Tp7g30080, Tp7g36880, Tp3g28220, Tp1g16660, Tp7g20470, Tp7g32650, Tp3g08760, Tp4g00300, Tp5g35950, Tp6g01540, Tp5g14720, Tp5g32240, Tp6g37320,
Tp6g34730, Tp7g13990, Tp6g01880, Tp5g27160, Tp6g18910, Tp6g23360, Tp3g21170, Tp1g27680, Tp3g19410, Tp3g07960, Tp1g04850, Tp7g28670, Tp4g21270, Tp3g04120, Tp4g01040, Tp1g14870, Tp6g00740, Tp5g01360, Tp3g04880, Tp3g17280, Tp5g12670, Tp5g15960, Tp6g02670, Tp6g23270, Tp6g19710,
Tp7g31350, Tp1g14280, Tp3g28570, Tp5g15770, Tp3g17560, Tp1g24780, Tp4g25470, Tp5g05800, Tp1g07360, Tp1g34440, Tp1g12700, Tp4g13680, Tp7g16750, Tp3g04970, Tp3g01810, Tp7g37220, Tp3g16980, Tp4g15890, Tp6g03920, Tp6g25120, Tp5g04740, Tp5g29040, Tp6g03160, Tp7g23570, Tp1g35960,
Tp2g24830, Tp4g15940, Tp2g15870, Tp2g27800, Tp3g31310, Tp1g38290, Tp6g32590, Tp3g03620, Tp7g00460, Tp3g01340, Tp1g01660, Tp5g26500, Tp1g27980, Tp7g04090, Tp2g16810, Tp1g07150, Tp4g19480, Tp4g19200, Tp5g14420, Tp6g38110, Tp5g33270, Tp1g36030, Tp5g34590, Tp7g17900, Tp1g28550,
Tp3g10070, Tp6g26600, Tp5g13430, Tp6g15460, Tp6g19900, Tp3g10050, Tp4g25460, Tp7g22140, Tp6g23260, Tp4g27350, Tp3g20360, Tp1g21660, Tp4g01400, Tp6g36400, Tp5g32640, Tp1g04610, Tp1g05450, Tp3g34040, Tp7g20890, Tp5g01930, Tp3g06370, Tp4g22650, Tp1g00170, Tp2g22990, Tp4g14830,
Tp5g35840, Tp3g00130, Tp6g08470, Tp1g29050, Tp2g13840, Tp6g27850, Tp3g01460, Tp6g17500, Tp6g08390, Tp2g16370, Tp5g13150, Tp1g19260, Tp5g32780, Tp1g39900, Tp6g37950, Tp7g25970, Tp6g16390, Tp2g22740, Tp3g13460, Tp2g28770, Tp7g27630, Tp7g28810, Tp2g17910, Tp2g27260, Tp5g27150,
Tp1g05830, Tp3g15220, Tp4g26820, Tp3g20800, Tp5g24460, Tp1g24930, Tp1g01710, Tp4g00470, Tp3g10610, Tp4g27890, Tp6g21440, Tp5g07950, Tp2g24430, Tp1g27080, Tp2g27480, Tp6g32440, Tp2g27310, Tp7g21540, Tp5g25780, Tp1g33800, Tp1g19140, Tp6g34860, Tp5g00460, Tp6g16190, Tp4g03070,
Tp3g20680, Tp1g28510, Tp4g13980, Tp3g21780, Tp4g28960, Tp6g22370, Tp6g27940, Tp4g13690, Tp1g34140, Tp1g02560, Tp4g22740, Tp7g16100, Tp1g28770, Tp7g24870, Tp5g16180, Tp6g23760, Tp3g10440, Tp2g24410, Tp5g17760, Tp2g11240, Tp7g12110, Tp5g14490, Tp2g26630, Tp3g00030, Tp2g19390,
Tp7g14200, Tp7g14330, Tp3g30410, Tp6g15780, Tp4g13840, Tp2g29930, Tp4g21490, Tp1g36410, Tp3g22750, Tp3g28400, Tp4g17910, Tp7g28600, Tp5g02220, Tp7g30270, Tp6g03680, Tp6g38950, Tp1g15750, Tp3g27480, Tp1g16900, Tp1g12390, Tp1g12380, Tp6g18640, Tp5g09320, Tp6g26820, Tp5g30370,
Tp3g06840, Tp6g36920, Tp4g18450, Tp3g21420, Tp6g20270, Tp5g29490, Tp1g14290, Tp2g12650, Tp5g35980, Tp1g18900, Tp3g22710, Tp7g36560, Tp1g23120, Tp4g10000, Tp7g35870, Tp6g37230, Tp5g02810, Tp1g22180, Tp4g22090, Tp6g27270, Tp5g30760, Tp2g30140, Tp4g28300, Tp2g20820, Tp3g08960,
Tp6g12970, Tp5g01870, Tp5g35010, Tp7g15630, Tp1g00360, Tp1g36790, Tp4g29840, Tp3g16430, Tp1g26320, Tp1g07890, Tp3g03130, Tp7g37130, Tp6g02400, Tp5g06100, Tp3g00560, Tp1g08320, Tp7g23630, Tp4g14200, Tp6g29230, Tp2g15800, Tp1g11130, Tp2g20630, Tp6g24420, Tp1g37990, Tp2g28270,
Tp1g08670, Tp3g08490, Tp5g09300, Tp4g15950, Tp3g15510, Tp7g23750, Tp7g23130, Tp7g24020, Tp3g13980, Tp4g19070, Tp4g17340, Tp1g28560, Tp5g22100, Tp6g16870, Tp3g02720, Tp2g20620, Tp7g14360, Tp7g03070, Tp7g18600, Tp5g00030, Tp5g07550, Tp7g31070, Tp4g23710, Tp3g04100, Tp3g08240,
Tp3g10180, Tp6g18820, Tp2g24180, Tp6g34850, Tp7g12200, Tp7g32660, Tp3g17170, Tp7g28590, Tp6g26510, Tp5g29890, Tp1g17870, Tp1g25130, Tp6g25780, Tp3g00700, Tp5g15750, Tp1g18190, Tp7g14190, Tp4g03510, Tp2g29800, Tp4g00880, Tp1g33540, Tp1g07120, Tp2g07700, Tp1g22360, Tp7g14700,
Tp2g28190, Tp5g11710, Tp5g12450, Tp4g27550, Tp3g15210, Tp6g08400, Tp1g02770, Tp7g35550, Tp3g29900, Tp3g09180, Tp1g27100, Tp6g40800, Tp1g33770, Tp3g33050, Tp5g12900, Tp4g18900, Tp1g03230, Tp7g27250, Tp5g26480, Tp1g17360, Tp5g11730, Tp6g15570, Tp3g09200, Tp2g30600, Tp2g26020,
Tp3g02710, Tp7g28180, Tp3g20780, Tp3g00210, Tp4g23920, Tp5g20520, Tp5g26380, Tp3g16730, Tp4g19560, Tp3g13720, Tp6g18630, Tp6g26980, Tp3g18030, Tp4g11390, Tp6g03020, Tp6g26120, Tp2g13590, Tp1g38760, Tp3g22330, Tp7g15550, Tp2g29780, Tp7g28270, Tp4g19380, Tp4g03100, Tp2g28320,
Tp1g00020, Tp1g11580, Tp4g20000, Tp3g18000, Tp2g14010, Tp1g12120, Tp7g00120, Tp1g13360, Tp7g33230, Tp6g39170, Tp7g34320, Tp4g13700, Tp6g35720, Tp1g28610, Tp3g05820, Tp2g30740, Tp2g19360, Tp4g23100, Tp7g32200, Tp3g02070, Tp6g37340, Tp7g29210, Tp3g03920, Tp3g31820, Tp5g11590,
Tp5g12710, Tp5g29600, Tp6g38810, Tp6g25800, Tp1g05610, Tp4g21640, Tp5g11320, Tp6g25330, Tp7g24700, Tp6g19010, Tp4g27880, Tp4g20300, Tp3g08070, Tp2g11980, Tp5g29550, Tp1g30470, Tp3g00430, Tp2g10330, Tp1g38770, Tp7g31280, Tp3g22970, Tp2g04520, Tp6g01890, Tp6g22580, Tp4g15910,
Tp3g17420, Tp3g27310, Tp1g34200, Tp2g30550, Tp7g24850, Tp3g30590, Tp6g41090, Tp1g40300, Tp2g07710, Tp1g40960, Tp4g21150, Tp5g14550, Tp3g33480, Tp7g34410, Tp2g26860, Tp5g07730, Tp1g03770, Tp2g16770, Tp2g26070, Tp6g38100, Tp1g14740, Tp1g10700, Tp4g00870, Tp2g22980, Tp4g29310,
Tp7g07410, Tp1g37240, Tp5g10200, Tp1g37790, Tp4g22960, Tp5g22260, Tp7g10090, Tp2g30400, Tp6g36500, Tp4g19590, Tp3g10150, Tp1g19030, Tp3g29240, Tp6g28650, Tp7g25060, Tp6g18520, Tp2g29150, Tp5g32250, Tp1g22150, Tp6g34540, Tp6g19290, Tp5g14780, Tp6g08030, Tp5g26790, Tp6g34350,
Tp3g07250, Tp6g20690, Tp6g39720, Tp7g35120, Tp7g19990, Tp3g16330, Tp3g16780, Tp1g38150, Tp2g21240, Tp6g17050, Tp1g16450, Tp1g05620, Tp3g18560, Tp5g26750, Tp7g19940, Tp4g14930, Tp1g25270, Tp7g04430, Tp3g23320, Tp6g31440, Tp2g27020, Tp1g00090, Tp1g11950, Tp2g26710, Tp5g17110,
Tp3g17870, Tp7g28720, Tp6g00560, Tp7g13060, Tp2g18170, Tp7g26000, Tp5g17130, Tp3g07800, Tp7g23660, Tp5g34750, Tp3g03250, Tp1g36490, Tp4g05180, Tp3g32240, Tp5g36040, Tp2g18840, Tp4g27820, Tp6g23520, Tp1g39320, Tp6g17150, Tp1g24390, Tp2g26040, Tp3g03220, Tp5g33090, Tp3g16520,
Tp5g29450, Tp5g29260, Tp3g10490, Tp3g01270, Tp5g06990, Tp6g27470, Tp7g19880, Tp5g24170, Tp1g02460, Tp2g29040, Tp4g22100, Tp6g03670, Tp5g13520, Tp5g29990, Tp3g32900, Tp1g39920, Tp3g11700, Tp3g10020, Tp1g00160, Tp6g38190, Tp3g19320, Tp3g33100, Tp1g23080, Tp3g19740, Tp1g35630,
Tp3g06040, Tp7g12920, Tp1g23430, Tp5g08470, Tp5g10210, Tp1g02430, Tp5g12890, Tp4g23090, Tp7g01130, Tp3g18060, Tp6g13310, Tp1g00180, Tp5g33060, Tp5g08530, Tp6g19020, Tp4g01640, Tp3g14330, Tp3g16280, Tp5g13170, Tp1g18610, Tp1g23420, Tp5g33720, Tp7g27640, Tp2g10280, Tp1g22030,
Tp3g33060, Tp1g19130, Tp4g25250, Tp6g07420, Tp7g18640, Tp7g31630, Tp5g25200, Tp6g35760, Tp2g22750, Tp4g24890, Tp4g22300, Tp4g19170, Tp2g10310, Tp1g06330, Tp6g19910, Tp7g03540, Tp5g03690, Tp2g22470, Tp1g19270, Tp3g19070, Tp1g13750, Tp1g24670, Tp6g05660, Tp6g21960, Tp4g22080,
Tp5g35220, Tp6g14230, Tp1g41820, Tp2g16430, Tp1g04540, Tp7g30610, Tp1g41460, Tp2g28050, Tp1g02750, Tp6g32600, Tp2g27630, Tp6g13730, Tp6g30460, Tp4g26490, Tp4g01430, Tp2g14490, Tp3g31380, Tp5g03060, Tp7g29700, Tp2g18250, Tp7g16990, Tp5g00360, Tp5g29010, Tp4g13390, Tp3g08230

Regulon: Tp6g25770 targets
